One subsystem of Halomonas_stevensii_CORRECTED (javiersolerasanchez/TFG_MicrobialCommunity), a genome-scale metabolic model of Vreelandella stevensii: 4 reactions.
The model file names no subsystems; reactions are grouped by the subsystem or pathway that their identifiers have in BiGG, VMH, KEGG or MetaCyc, so a group may be only a fragment of its pathway.

1. rxn07609, EC 3.7.1.-
   H2O [cytosol_0] + 2-Hydroxy-6-oxo-6-(2-carboxyphenyl)-hexa-2,4-dienoate [cytosol] <=> H+ [cytosol_0] + Oxopent-4-enoate [cytosol] + Phthalate [cytosol]

2. Reaction Added from: gene association: original name:phenanthrene 9,10-monooxygenase added from:Halomonas_stevensii_SEED_model, EC 1.14.13.-
   NADH [cytosol_0] + O2 [cytosol_0] + H+ [cytosol_0] + Phenanthrene [cytosol] <=> H2O [cytosol_0] + NAD [cytosol_0] + Phenanthrene-9,10-oxide [cytosol]

3. rxn03927, EC 1.14.13.-
   NADH [cytosol_0] + O2 [cytosol_0] + H+ [cytosol_0] + Phenanthrene [cytosol] <=> H2O [cytosol_0] + NAD [cytosol_0] + 1-Phenanthrol [cytosol]

4. Reaction Added from: gene association: original name:phenanthrene 1,2-monooxygenase added from:Halomonas_stevensii_SEED_model, EC 1.14.13.-
   NADH [cytosol_0] + O2 [cytosol_0] + H+ [cytosol_0] + Phenanthrene [cytosol] <=> H2O [cytosol_0] + NAD [cytosol_0] + Phenanthrene-1,2-oxide [cytosol]

Subsystem: Polycyclic aromatic hydrocarbon degradation